L-arginine biosynthesis in Pseudomonas berkeleyensis

Class: Amino-acid biosynthesis. Proteins placed by automatic annotation (unreviewed entries).

Sub-pathway: N(2)-acetyl-L-ornithine from L-glutamate
Step 1 of 4: amino-acid N-acetyltransferase (EC 2.3.1.1). Genes: argA (HS968_02085, A0A7G5DQ47)
  L-glutamate + acetyl-CoA = N-acetyl-L-glutamate + CoA + H(+) [RHEA:24292]
Step 1 of 4: amino-acid N-acetyltransferase (EC 2.3.1.1); glutamate N-acetyltransferase (EC 2.3.1.35). Genes: argJ (HS968_05165, A0A7G5DRT3)
  L-glutamate + acetyl-CoA = N-acetyl-L-glutamate + CoA + H(+) [RHEA:24292]
  N(2)-acetyl-L-ornithine + L-glutamate = N-acetyl-L-glutamate + L-ornithine [RHEA:15349]
Step 2 of 4: acetylglutamate kinase (EC 2.7.2.8). Genes: argB (HS968_24705, A0A7G5DN55)
  N-acetyl-L-glutamate + ATP = N-acetyl-L-glutamyl 5-phosphate + ADP [RHEA:14629]
Step 3 of 4: N-acetyl-gamma-glutamyl-phosphate reductase (EC 1.2.1.38). Genes: argC (HS968_17965, A0A7G5DJI7), argC (HS968_22330, A0A7G5DLV4)
  N-acetyl-L-glutamate 5-semialdehyde + phosphate + NADP(+) = N-acetyl-L-glutamyl 5-phosphate + NADPH + H(+) [RHEA:21588]
Step 4 of 4: acetylornithine transaminase (EC 2.6.1.11). Genes: argD (HS968_17910, A0A7G5DJH6), argD (HS968_09405, A0A7G5DU31)
  N(2)-acetyl-L-ornithine + 2-oxoglutarate = N-acetyl-L-glutamate 5-semialdehyde + L-glutamate [RHEA:18049]

Sub-pathway: carbamoyl phosphate from bicarbonate
Step 1 of 1: carbamoyl-phosphate synthase (glutamine-hydrolyzing) (EC 6.3.5.5). Genes: carA (HS968_05525, A0A7G5DS02)
  hydrogencarbonate + L-glutamine + 2 ATP + H2O = carbamoyl phosphate + L-glutamate + 2 ADP + phosphate + 2 H(+) [RHEA:18633]
  L-glutamine + H2O = L-glutamate + NH4(+) [RHEA:15889]
Step 1 of 1: carbamoyl-phosphate synthase (glutamine-hydrolyzing) (EC 6.3.5.5); carbamoyl-phosphate synthase (ammonia) (EC 6.3.4.16). Genes: carB (HS968_05530, A0A7G5DS03)
  hydrogencarbonate + L-glutamine + 2 ATP + H2O = carbamoyl phosphate + L-glutamate + 2 ADP + phosphate + 2 H(+) [RHEA:18633]
  hydrogencarbonate + NH4(+) + 2 ATP = carbamoyl phosphate + 2 ADP + phosphate + 2 H(+) [RHEA:18029]

Sub-pathway: L-arginine from L-ornithine and carbamoyl phosphate
Step 2 of 3: argininosuccinate synthase (EC 6.3.4.5). Genes: argG (HS968_18705, A0A7G5DJX1)
  L-citrulline + L-aspartate + ATP = 2-(N(omega)-L-arginino)succinate + AMP + diphosphate + H(+) [RHEA:10932]
Step 3 of 3: argininosuccinate lyase (EC 4.3.2.1). Genes: argH (HS968_01685, A0A7G5DPX0), HS968_06685 (A0A7G5DSL7)
  2-(N(omega)-L-arginino)succinate = fumarate + L-arginine [RHEA:24020]
